L-threonine biosynthesis in Psychrobacillus vulpis

Class: Amino-acid biosynthesis. Proteins placed by automatic annotation (unreviewed entries).

Sub-pathway: L-threonine from L-aspartate
Step 1 of 5: aspartate kinase (EC 2.7.2.4). Genes: FG384_13075 (A0A544TPH0), FG384_10550 (A0A544TQZ4)
  L-aspartate + ATP = 4-phospho-L-aspartate + ADP [RHEA:23776]
Step 2 of 5: aspartate-semialdehyde dehydrogenase (EC 1.2.1.11). Genes: asd (FG384_05085, A0A544TU35)
  L-aspartate 4-semialdehyde + phosphate + NADP(+) = 4-phospho-L-aspartate + NADPH + H(+) [RHEA:24284]
Step 3 of 5: homoserine dehydrogenase (EC 1.1.1.3). Genes: FG384_07020 (A0A544TSS4)
  L-homoserine + NADP(+) = L-aspartate 4-semialdehyde + NADPH + H(+) [RHEA:15761]
Step 4 of 5: homoserine kinase (EC 2.7.1.39). Genes: thrB (FG384_00780, A0A544TVT1)
  L-homoserine + ATP = O-phospho-L-homoserine + ADP + H(+) [RHEA:13985]
Step 5 of 5: threonine synthase (EC 4.2.3.1). Genes: FG384_00775 (A0A544TVP1)
  O-phospho-L-homoserine + H2O = L-threonine + phosphate [RHEA:10840]
